4-aminobenzoate biosynthesis

Organism: Cucumis sativus
Source: CucumberCyc enzyme list, placed on PMN pathways by enzyme name (computationally predicted pathway/genome database)

Identifier: PWY-6543
Synonyms: pABA biosynthesis I; plastidial PABA biosynthesis; PABA biosynthesis in plastids; p-aminobenzoate biosynthesis I
Pathway class: 4-Aminobenzoate Biosynthesis
Linked pathways: 4-aminobenzoate -> tetrahydrofolate biosynthesis I
Evidence in the reference record: experimental

Summary (from the reference record of this pathway):
4-Aminobenzoate is an important metabolic intermediate, leading to the biosynthesis of various products such as folates, ubiquinone (in eukaryotes), and various bacterial antibiotics (e.g.. candicidin). 4-Aminobenzoate is produced from chorismate in two steps. In the first step EC 2.6.1.85, aminodeoxychorismate synthase, synthesizes 4-amino-4-deoxychorismate from chorismate and L-glutamine. The enzyme is composed from two subunit, PabA and PabB (in some organisms they are fused together into a bifunctional protein). PabA functions as a glutaminase, but only when in complex with PabB. PabB is an aminodeoxychorismate synthase that utilizes chorismate, and the nacent ammonia derived from glutamine hydrolysis by PabA, as substrates. In the absence of PabA, PabB can utilize added ammonia (at a reduced rate) to aminate chorismate and produce 4-amino-4-deoxychorismate [PMID 1637823, 2251281]. In the second step EC 4.1.3.38, aminodeoxychorismate lyase (PabC), forms the final product. The reaction involves the elimination of pyruvate from 4-amino-4-deoxychorismate with concomitant aromatization of the cyclohexadiene ring. The enzyme is classified as an α,β-lyase of the fold-type IV family, and requires pyridoxal 5'-phosphate for activity [PMID 11011151].

Reactions in order:
1. chorismate + L-glutamine => 4-amino-4-deoxychorismate + L-glutamate (EC 2.6.1.85; PABASYN-RXN)
   enzyme: 4-amino-4-deoxychorismate synthase, encoded by Cucsa.308320
2. 4-amino-4-deoxychorismate => H+ + 4-aminobenzoate + pyruvate (EC 4.1.3.38; ADCLY-RXN)
   enzyme: aminodeoxychorismate lyase, encoded by Cucsa.122870, Cucsa.312660, Cucsa.165960

Genes (4): Cucsa.308320, Cucsa.122870, Cucsa.312660, Cucsa.165960
